# Ppp2cal1
Organism: Rattus norvegicus (translated from human by orthology)
Modification: dephosphorylation

Substrates and sites (the sources may list a subunit or partner of the modifying enzyme):
- Akt1: Thr308 [HPRD, SIGNOR; PMID 12637511, 15367694, 18042541, 18160256]; Thr450 [SIGNOR; PMID 11839802]; Ser473 [HPRD, SIGNOR; PMID 12637511, 15367694, 18160256]
- Casp3: Ser150 [DEPOD; PMID 15569672]
- Chek1: Ser317 [DEPOD, SIGNOR; PMID 17015476]; Ser345 [DEPOD, SIGNOR; PMID 17015476]
- Eif4e: Ser209 [SIGNOR; PMID 20927323]
- Hdac4: Ser297 [SIGNOR; PMID 18045992]; Ser300 [SIGNOR; PMID 18045992]
- Krt8: Ser432 [DEPOD, SIGNOR; PMID 16554440]; Ser440 [SIGNOR; PMID 16554440]
- Map3k7: Thr187 [DEPOD, SIGNOR; PMID 17079228]
- Mapk3: Thr203 [SIGNOR; PMID 16456541]
- Ppme1: Ser15 [SIGNOR; PMID 24841198]
- Prkcb: Thr500 [SIGNOR; PMID 8749392]; Thr641 [SIGNOR; PMID 8749392]; Ser660 [SIGNOR; PMID 15880462]
- Pttg1: Thr68 [SIGNOR; PMID 24781523]
- Q6LED0: Ser11 [DEPOD; PMID 15880462]
- Snca: Ser129 [DEPOD, SIGNOR; PMID 21562258]
- Sp1: Ser60 [SIGNOR; PMID 24382322]
- Src: Ser12 [SIGNOR; PMID 18069897]
- Tnni3: Ser24 [SIGNOR; PMID 15769444]
- Tp53: Ser39 [DEPOD, SIGNOR; PMID 14712210, 17245430, 1848668]
- Trpm8: Ser9 [SIGNOR; PMID 20110357]; Thr17 [SIGNOR; PMID 20110357]